L-threonine degradation via oxydo-reductase pathway in Klebsiella pneumoniae IS43

Class: Amino-acid degradation. Proteins placed by automatic annotation (unreviewed entries).

Sub-pathway: glycine from L-threonine
Step 1 of 2: L-threonine 3-dehydrogenase (EC 1.1.1.103). Genes: tdh (W1DKZ6)
  L-threonine + NAD(+) = (2S)-2-amino-3-oxobutanoate + NADH + H(+) [RHEA:13161]
Step 2 of 2: glycine C-acetyltransferase (EC 2.3.1.29). Genes: kbl (W1DJ61)
  glycine + acetyl-CoA = (2S)-2-amino-3-oxobutanoate + CoA [RHEA:20736]
